MapMan bin: Redox homeostasis > ascorbate-based redox regulation > ascorbate metabolism
Species: Oryza sativa Kitaake
Database: MapMan bin assignment (PLAZA 5.0)
Identifier: 10.5.6
Parent bin: Redox homeostasis > ascorbate-based redox regulation
Child terms with annotated genes: Redox homeostasis > ascorbate-based redox regulation > ascorbate metabolism > L-galactose biosynthesis pathway (15); Redox homeostasis > ascorbate-based redox regulation > ascorbate metabolism > L-gulose and D-gluconorate biosynthesis pathways (8); Redox homeostasis > ascorbate-based redox regulation > ascorbate metabolism > ascorbate transporter (2)

Redox homeostasis > ascorbate-based redox regulation > ascorbate metabolism > L-galactose biosynthesis pathway (15):
- OsKitaake01g019500
- OsKitaake01g398700
- OsKitaake01g437100
- OsKitaake03g124100
- OsKitaake03g242900
- OsKitaake04g313300
- OsKitaake08g078600
- OsKitaake09g086600
- OsKitaake10g097600
- OsKitaake11g027800
- OsKitaake11g181500
- OsKitaake11g189300
- OsKitaake12g031500
- OsKitaake12g061300
- OsKitaake12g129200

Redox homeostasis > ascorbate-based redox regulation > ascorbate metabolism > L-gulose and D-gluconorate biosynthesis pathways (8):
OsKitaake08g214600, OsKitaake04g091100, OsKitaake03g231600, OsKitaake08g011300, OsKitaake02g020100, OsKitaake01g284100, OsKitaake04g091200, OsKitaake02g020000

Redox homeostasis > ascorbate-based redox regulation > ascorbate metabolism > ascorbate transporter (2):
OsKitaake01g127200, OsKitaake09g207000
